Organism: Aquilegia oxysepala
Source: MapMan bin assignment (PLAZA 5.0)

Genes assigned to this bin (2):
- Aqoxy7G01151
- Aqoxy7G01153

MapMan bin: RNA processing > RNA 3'-end processing > mRNA polyadenylation > Cleavage and Polyadenylation Specificity Factor (CPSF) complex > nuclease component CPSF73-I
Identifier: 16.3.1.2.3
Parent bin: RNA processing > RNA 3'-end processing > mRNA polyadenylation > Cleavage and Polyadenylation Specificity Factor (CPSF) complex
